Phosphatidylethanolamine biosynthesis in Kribbella flavida DSM 17836

Class: Phospholipid metabolism. Proteins placed by automatic annotation (unreviewed entries).

Other members. Genes: Kfla_2759 (D2PZ30)
